L-isoleucine biosynthesis in Prochlorococcus marinus str. MIT 9301

Class: Amino-acid biosynthesis. Proteins placed by automatic annotation (unreviewed entries).

Sub-pathway: 2-oxobutanoate from L-threonine
Step 1 of 1: threonine ammonia-lyase (EC 4.3.1.19). Genes: ilvA (P9301_09511, A3PCU9)
  L-threonine = 2-oxobutanoate + NH4(+) [RHEA:22108]

Sub-pathway: L-isoleucine from 2-oxobutanoate
Step 1 of 4: acetolactate synthase (EC 2.2.1.6). Genes: ilvB (P9301_05521, A3PBQ0), ilvN (P9301_13461, A3PDZ4)
  2 pyruvate + H(+) = (2S)-2-acetolactate + CO2 [RHEA:25249]
Step 4 of 4: branched-chain-amino-acid transaminase (EC 2.6.1.42). Genes: ilvE (P9301_09811, A3PCX9)
  L-leucine + 2-oxoglutarate = 4-methyl-2-oxopentanoate + L-glutamate [RHEA:18321]
  L-valine + 2-oxoglutarate = 3-methyl-2-oxobutanoate + L-glutamate [RHEA:24813]
  L-isoleucine + 2-oxoglutarate = (S)-3-methyl-2-oxopentanoate + L-glutamate [RHEA:24801]
